Gut microbiome atlas model msp_0505: Alanine, aspartate and glutamate metabolism
Organism: unclassified Oscillibacter (metagenomic species pangenome msp_0505)
13 reactions.
The model file names no subsystems; reactions are grouped by the subsystem or pathway that their identifiers have in BiGG, VMH, KEGG or MetaCyc, so a group may be only a fragment of its pathway.

reaction | equation | compartment | EC | gene rule | PMID
L-Glutamate:NADP+ oxidoreductase (deaminating) | NADPH + NH3 + 2-Oxoglutarate + H+ => H2O + NADP + L-Glutamate | cytosol | 1.4.1.3, 1.4.1.4 | - | -
L-Glutamate:ammonia ligase (ADP-forming) | ATP + NH3 + L-Glutamate => ADP + Phosphate + L-Glutamine + H+ | cytosol | 6.3.1.2 | - | -
L-Glutamate:NADP+ oxidoreductase (transaminating) | NADPH + 2-Oxoglutarate + L-Glutamine + H+ => NADP + 2 L-Glutamate | cytosol | 1.4.1.13 | - | -
L-Aspartate:2-oxoglutarate aminotransferase | 2-Oxoglutarate + L-Aspartate <=> L-Glutamate + Oxaloacetate | cytosol | 2.6.1.1 | - | -
4-Aminobutanoate:2-oxoglutarate aminotransferase | 2-Oxoglutarate + GABA <=> L-Glutamate + 4-Oxobutanoate | cytosol | 2.6.1.19 | - | -
L-Glutamine amidohydrolase | H2O + L-Glutamine => NH3 + L-Glutamate | cytosol | 3.5.1.2, 3.5.1.38, 6.3.5.5 | - | -
L-aspartate:L-glutamine amido-ligase (AMP-forming) | H2O + ATP + L-Aspartate + L-Glutamine => PPi + AMP + L-Glutamate + L-Asparagine | cytosol | 6.3.5.4 | - | -
L-Asparagine amidohydrolase | H2O + L-Asparagine => NH3 + L-Aspartate | cytosol | 3.5.1.1, 3.5.1.38 | - | -
L-Aspartate:ammonia ligase (AMP-forming) | ATP + NH3 + L-Aspartate => PPi + AMP + L-Asparagine | cytosol | 6.3.1.1 | - | -
L-Aspartate racemase | L-Aspartate <=> D-Aspartate | cytosol | 5.1.1.13 | - | -
L-Citrulline:L-aspartate ligase (AMP-forming) | ATP + L-Aspartate + Citrulline <=> PPi + AMP + L-Argininosuccinate | cytosol | 6.3.4.5 | - | -
N-(L-Argininosuccinate) arginie-lyase | L-Argininosuccinate => L-Arginine + Fumarate | cytosol | 4.3.2.1 | - | -
L-Glutamine:D-fructose-6-phosphate aminotransferase (hexose | L-Glutamine + D-fructose-6-phosphate => L-Glutamate + D-Glucosamine phosphate | cytosol | 2.6.1.16 | - | -